L-threonine degradation via propanoate pathway in Clostridioides difficile 630

Class: Amino-acid degradation. Proteins placed by automatic annotation (unreviewed entries).

Sub-pathway: propanoate from L-threonine
Step 1 of 4: threonine ammonia-lyase (EC 4.3.1.19). Genes: tdcB (CD630_25140, Q182J9)
  L-threonine = 2-oxobutanoate + NH4(+) [RHEA:22108]
